Protoporphyrin-IX biosynthesis in Candidatus Rickettsiella viridis

Class: Porphyrin-containing compound metabolism. Proteins placed by automatic annotation (unreviewed entries).

Sub-pathway: 5-aminolevulinate from L-glutamyl-tRNA(Glu)
Step 1 of 2: glutamyl-tRNA reductase (EC 1.2.1.70). Genes: hemA (RVIR1_09480, A0A2Z5UUU8)
  (S)-4-amino-5-oxopentanoate + tRNA(Glu) + NADP(+) = L-glutamyl-tRNA(Glu) + NADPH + H(+) [RHEA:12344]
Step 2 of 2: glutamate-1-semialdehyde 2,1-aminomutase (EC 5.4.3.8). Genes: hemL (RVIR1_13880, A0A2Z5UXJ5)
  (S)-4-amino-5-oxopentanoate = 5-aminolevulinate [RHEA:14265]

Sub-pathway: coproporphyrinogen-III from 5-aminolevulinate
Step 1 of 4: porphobilinogen synthase (EC 4.2.1.24). Genes: hemB (RVIR1_02720, A0A2Z5UTI4)
  2 5-aminolevulinate = porphobilinogen + 2 H2O + H(+) [RHEA:24064]
Step 2 of 4: hydroxymethylbilane synthase (EC 2.5.1.61). Genes: hemC (RVIR1_01570, A0A2Z5UUI3)
  4 porphobilinogen + H2O = hydroxymethylbilane + 4 NH4(+) [RHEA:13185]
Step 3 of 4: uroporphyrinogen-III synthase (EC 4.2.1.75). Genes: hemD (RVIR1_01740, A0A2Z5UUN8)
  hydroxymethylbilane = uroporphyrinogen III + H2O [RHEA:18965]
Step 4 of 4: uroporphyrinogen decarboxylase (EC 4.1.1.37). Genes: hemE (RVIR1_12500, A0A2Z5V7R2)
  uroporphyrinogen III + 4 H(+) = coproporphyrinogen III + 4 CO2 [RHEA:19865]

Sub-pathway: protoporphyrinogen-IX from coproporphyrinogen-III (O2 route)
Step 1 of 1: coproporphyrinogen oxidase (EC 1.3.3.3). Genes: hemF (RVIR1_09210, A0A2Z5UWJ0)
  coproporphyrinogen III + O2 + 2 H(+) = protoporphyrinogen IX + 2 CO2 + 2 H2O [RHEA:18257]

Sub-pathway: protoporphyrin-IX from protoporphyrinogen-IX
Step 1 of 1. Genes: RVIR1_09220 (A0A2Z5V4P4)
  protoporphyrinogen IX + 3 A = protoporphyrin IX + 3 AH2 [RHEA:62000]
